Organism: Hydrogenophaga PBC, genome GCF_000263795.2 (Betaproteobacteria); 4 of 6 orthologous groups of one pathway present.

- PpsA, Phosphoenolpyruvate synthase/pyruvate phosphate dikinase (COG0574; EC 2.7.9.1;EC 2.7.9.2): Q5W_RS08600 (WP_009520636.1, 799 aa)
- PckG, Phosphoenolpyruvate carboxykinase, GTP-dependent (COG1274; EC 4.1.1.32): Q5W_RS22130 (WP_009515106.1, 618 aa)
- Fbp, Fructose-1,6-bisphosphatase (COG0158; EC 3.1.3.11): Q5W_RS03730 (WP_009517971.1, 335 aa)
- SuhB, Archaeal fructose-1,6-bisphosphatase (COG0483; EC 3.1.3.11): Q5W_RS13785 (WP_009520200.1, 310 aa)
Not found in this genome: PckA (COG1866), FbpC (COG3855)

Pathway or system: Gluconeogenesis.
